Organism: Dioscorea dumetorum
Source: MapMan bin assignment (PLAZA 5.0)

Aspartate oxidase (2):
DDU027G0020 DDU105G0001

Quinolinate synthase (2):
DDU556G0391, DDU704G0002

Quinolinate phosphoribosyl transferase (1):
DDU273G0229

MapMan bin: Coenzyme metabolism > NAD/NADP biosynthesis > de-novo pathway
Identifier: 7.9.1
Parent bin: Coenzyme metabolism > NAD/NADP biosynthesis
Child terms with annotated genes: Coenzyme metabolism > NAD/NADP biosynthesis > de-novo pathway > aspartate oxidase (2); Coenzyme metabolism > NAD/NADP biosynthesis > de-novo pathway > quinolinate synthase (2); Coenzyme metabolism > NAD/NADP biosynthesis > de-novo pathway > quinolinate phosphoribosyl transferase (1)
